Lipoic acid metabolism - Solea solea (common sole)
KEGG pathway ssoe00785
Organism: Solea solea (common sole) (Eukaryotes > Animals > Fishes > other Teleostei)
Derived from the reference map by orthology, which does not show that the pathway is active here.
Class: Metabolism > Metabolism of cofactors and vitamins

Pyruvate oxidation, pyruvate => acetyl-CoA (module M00307, complete in this genome)
1. Pyruvate + Thiamin diphosphate => 2-(alpha-Hydroxyethyl)thiamine diphosphate. Pyruvate + Thiamin diphosphate <=> 2-(alpha-Hydroxyethyl)thiamine diphosphate + CO2 (R00014, EC 1.2.4.1). Catalysed by pyruvate dehydrogenase E1 component subunit alpha: 131458823, 131472730; pyruvate dehydrogenase E1 component subunit beta: pdhb (131461492).
2. 2-(alpha-Hydroxyethyl)thiamine diphosphate + Enzyme N6-(lipoyl)lysine <=> [Dihydrolipoyllysine-residue acetyltransferase] S-acetyldihydrolipoyllysine + Thiamin diphosphate (R03270, EC 1.2.4.1). Catalysed by pyruvate dehydrogenase E1 component subunit alpha: 131458823, 131472730; pyruvate dehydrogenase E1 component subunit beta: pdhb.
3. [Dihydrolipoyllysine-residue acetyltransferase] S-acetyldihydrolipoyllysine => Acetyl-CoA + Enzyme N6-(dihydrolipoyl)lysine. Acetyl-CoA + Enzyme N6-(dihydrolipoyl)lysine <=> CoA + [Dihydrolipoyllysine-residue acetyltransferase] S-acetyldihydrolipoyllysine (R02569, EC 2.3.1.12). Catalysed by pyruvate dehydrogenase E2 component (dihydrolipoyllysine-residue acetyltransferase): dlat (131458381).
Alternative to steps 1-3: Pyruvate => Acetyl-CoA. Pyruvate + CoA + NAD+ <=> Acetyl-CoA + CO2 + NADH + H+ (R00209, EC 1.2.1.104). Catalysed by pyruvate dehydrogenase E1 component subunit alpha: 131458823, 131472730; pyruvate dehydrogenase E1 component subunit beta: pdhb; dihydrolipoyl dehydrogenase: dldh (131470044); pyruvate dehydrogenase E2 component (dihydrolipoyllysine-residue acetyltransferase): dlat.
4. Enzyme N6-(dihydrolipoyl)lysine <=> Enzyme N6-(lipoyl)lysine. Enzyme N6-(dihydrolipoyl)lysine + NAD+ <=> Enzyme N6-(lipoyl)lysine + NADH + H+ (R07618, EC 1.8.1.4). Catalysed by dihydrolipoyl dehydrogenase: dldh.

Glycine cleavage system (module M00621, complete in this genome)
1. Glycine + Lipoylprotein <=> [Protein]-S8-aminomethyldihydrolipoyllysine + CO2 (R03425, EC 1.4.4.2). Catalysed by glycine cleavage system P protein (glycine dehydrogenase): gldc (131464096).
2. [Protein]-S8-aminomethyldihydrolipoyllysine + Tetrahydrofolate <=> Dihydrolipoylprotein + 5,10-Methylenetetrahydrofolate + Ammonia (R04125, EC 2.1.2.10). Catalysed by glycine cleavage system T protein (aminomethyltransferase): amt (131469021).
3. Dihydrolipoylprotein <=> Lipoylprotein. Dihydrolipoylprotein + NAD+ <=> Lipoylprotein + NADH + H+ (R03815, EC 1.8.1.4). Catalysed by dihydrolipoyl dehydrogenase: dldh.
4. From the substrate of step 2: Glycine + Tetrahydrofolate => Ammonia + 5,10-Methylenetetrahydrofolate. Glycine + Tetrahydrofolate + NAD+ <=> 5,10-Methylenetetrahydrofolate + Ammonia + CO2 + NADH + H+ (R01221, EC 1.4.1.27). Catalysed by glycine cleavage system P protein (glycine dehydrogenase): gldc; dihydrolipoyl dehydrogenase: dldh; glycine cleavage system T protein (aminomethyltransferase): amt; glycine cleavage system H protein: gcshb (131459129), 131470001.

Lipoic acid biosynthesis, animals and bacteria, octanoyl-ACP => dihydrolipoyl-H => dihydrolipoyl-E2 (module M00883, complete in this genome)
1. Octanoyl-[acp] => [Glycine cleavage system H]-N6-octanoyl-L-lysine. Octanoyl-[acp] + Glycine cleavage system H <=> [Glycine cleavage system H]-N6-octanoyl-L-lysine + Acyl-carrier protein (R12428, EC 2.3.1.181). Catalysed by lipoyl(octanoyl) transferase 2: lipt2 (131462155).
2. [Glycine cleavage system H]-N6-octanoyl-L-lysine => Dihydrolipoylprotein. [Glycine cleavage system H]-N6-octanoyl-L-lysine + [Fe-S] cluster scaffold protein carrying a [4Fe-4S]2+ cluster + 2 S-Adenosyl-L-methionine + 2 Reduced [2Fe-2S] ferredoxin + 8 H+ <=> Dihydrolipoylprotein + [Fe-S] cluster scaffold protein + 2 Hydrogen sulfide + 4 Fe2+ + 2 L-Methionine + 2 5'-Deoxyadenosine + 2 Oxidized [2Fe-2S] ferredoxin (R12424, EC 2.8.1.8). Catalysed by lipoyl synthase: lias (131466669).
3. Dihydrolipoylprotein => Enzyme N6-(dihydrolipoyl)lysine. Dihydrolipoylprotein + Lipoyl-carrier protein E2 <=> Glycine cleavage system H + Enzyme N6-(dihydrolipoyl)lysine (R12432, EC 2.3.1.204). Catalysed by lipoyltransferase 1: lipt1 (131447308).

Lipoic acid biosynthesis, plants and bacteria, octanoyl-ACP => dihydrolipoyl-E2/H (module M00881, partly present)
1. Octanoyl-[acp] => [Lipoyl-carrier protein E2]-N6-octanoyl-L-lysine. Octanoyl-[acp] + Lipoyl-carrier protein E2 <=> [Lipoyl-carrier protein E2]-N6-octanoyl-L-lysine + Acyl-carrier protein (R12427, EC 2.3.1.181). Catalysed by lipoyltransferase 1: lipt1.
2. [Lipoyl-carrier protein E2]-N6-octanoyl-L-lysine => Enzyme N6-(dihydrolipoyl)lysine. [Lipoyl-carrier protein E2]-N6-octanoyl-L-lysine + [Fe-S] cluster scaffold protein carrying a [4Fe-4S]2+ cluster + 2 S-Adenosyl-L-methionine + 2 Reduced [2Fe-2S] ferredoxin + 8 H+ <=> Enzyme N6-(dihydrolipoyl)lysine + [Fe-S] cluster scaffold protein + 2 Hydrogen sulfide + 4 Fe2+ + 2 L-Methionine + 2 5'-Deoxyadenosine + 2 Oxidized [2Fe-2S] ferredoxin (R12423, EC 2.8.1.8). Catalysed by lipoyl synthase: lias.
3. From the substrate of step 1: Octanoyl-[acp] => [Glycine cleavage system H]-N6-octanoyl-L-lysine. Reaction R12428 (lipt2), as in step 1 of module M00883.
4. [Glycine cleavage system H]-N6-octanoyl-L-lysine => Dihydrolipoylprotein. Reaction R12424 (lias), as in step 2 of module M00883.

Further reactions
Links Enzyme N6-(dihydrolipoyl)lysine + 2-Methylpropanoyl-CoA and [Dihydrolipoyllysine-residue (2-methylpropanoyl)transferase] S-(2-methylpropanoyl)dihydrolipoyllysine. 2-Methylpropanoyl-CoA + Enzyme N6-(dihydrolipoyl)lysine <=> CoA + [Dihydrolipoyllysine-residue (2-methylpropanoyl)transferase] S-(2-methylpropanoyl)dihydrolipoyllysine (R02662, EC 2.3.1.168). Catalysed by 2-oxoisovalerate dehydrogenase E2 component (dihydrolipoyl transacylase): dbt (131466177).
Links Enzyme N6-(dihydrolipoyl)lysine + (S)-2-Methylbutanoyl-CoA and [Dihydrolipoyllysine-residue (2-methylpropanoyl)transferase] S-(2-methylbutanoyl)dihydrolipoyllysine. (S)-2-Methylbutanoyl-CoA + Enzyme N6-(dihydrolipoyl)lysine <=> CoA + [Dihydrolipoyllysine-residue (2-methylpropanoyl)transferase] S-(2-methylbutanoyl)dihydrolipoyllysine (R03174, EC 2.3.1.168). Catalysed by 2-oxoisovalerate dehydrogenase E2 component (dihydrolipoyl transacylase): dbt.
Links Enzyme N6-(dihydrolipoyl)lysine + 3-Methylbutanoyl-CoA and [Dihydrolipoyllysine-residue (2-methylpropanoyl)transferase] S-(3-methylbutanoyl)dihydrolipoyllysine. 3-Methylbutanoyl-CoA + Enzyme N6-(dihydrolipoyl)lysine <=> CoA + [Dihydrolipoyllysine-residue (2-methylpropanoyl)transferase] S-(3-methylbutanoyl)dihydrolipoyllysine (R04097, EC 2.3.1.168). Catalysed by 2-oxoisovalerate dehydrogenase E2 component (dihydrolipoyl transacylase): dbt.
2-Oxoglutarate + Thiamin diphosphate => 3-Carboxy-1-hydroxypropyl-ThPP. 2-Oxoglutarate + Thiamin diphosphate <=> 3-Carboxy-1-hydroxypropyl-ThPP + CO2 (R00621, EC 1.2.4.2). Catalysed by 2-oxoglutarate dehydrogenase E1 component: 131446557, ogdha (131463591), ogdhl (131473874).
3-Carboxy-1-hydroxypropyl-ThPP + Enzyme N6-(lipoyl)lysine <=> [Dihydrolipoyllysine-residue succinyltransferase] S-succinyldihydrolipoyllysine + Thiamin diphosphate (R03316, EC 1.2.4.2). Catalysed by 2-oxoglutarate dehydrogenase E1 component: 131446557, ogdha, ogdhl.
Links Thiamin diphosphate + 3-Methyl-2-oxobutanoic acid and 2-Methyl-1-hydroxypropyl-ThPP. 3-Methyl-2-oxobutanoic acid + Thiamin diphosphate <=> 2-Methyl-1-hydroxypropyl-ThPP + CO2 (R07599, EC 1.2.4.4). Catalysed by 2-oxoisovalerate dehydrogenase E1 component subunit alpha: bckdha (131463165); 2-oxoisovalerate dehydrogenase E1 component subunit beta: bckdhb (131470910).
Links 2-Methyl-1-hydroxypropyl-ThPP + Enzyme N6-(lipoyl)lysine and Thiamin diphosphate + [Dihydrolipoyllysine-residue (2-methylpropanoyl)transferase] S-(2-methylpropanoyl)dihydrolipoyllysine. 2-Methyl-1-hydroxypropyl-ThPP + Enzyme N6-(lipoyl)lysine <=> [Dihydrolipoyllysine-residue (2-methylpropanoyl)transferase] S-(2-methylpropanoyl)dihydrolipoyllysine + Thiamin diphosphate (R07600, EC 1.2.4.4). Catalysed by 2-oxoisovalerate dehydrogenase E1 component subunit alpha: bckdha; 2-oxoisovalerate dehydrogenase E1 component subunit beta: bckdhb.
Links Thiamin diphosphate + 4-Methyl-2-oxopentanoate and 3-Methyl-1-hydroxybutyl-ThPP. 4-Methyl-2-oxopentanoate + Thiamin diphosphate <=> 3-Methyl-1-hydroxybutyl-ThPP + CO2 (R07601, EC 1.2.4.4). Catalysed by 2-oxoisovalerate dehydrogenase E1 component subunit alpha: bckdha; 2-oxoisovalerate dehydrogenase E1 component subunit beta: bckdhb.
Links 3-Methyl-1-hydroxybutyl-ThPP + Enzyme N6-(lipoyl)lysine and Thiamin diphosphate + [Dihydrolipoyllysine-residue (2-methylpropanoyl)transferase] S-(3-methylbutanoyl)dihydrolipoyllysine. 3-Methyl-1-hydroxybutyl-ThPP + Enzyme N6-(lipoyl)lysine <=> [Dihydrolipoyllysine-residue (2-methylpropanoyl)transferase] S-(3-methylbutanoyl)dihydrolipoyllysine + Thiamin diphosphate (R07602, EC 1.2.4.4). Catalysed by 2-oxoisovalerate dehydrogenase E1 component subunit alpha: bckdha; 2-oxoisovalerate dehydrogenase E1 component subunit beta: bckdhb.
Links Thiamin diphosphate + (S)-3-Methyl-2-oxopentanoic acid and 2-Methyl-1-hydroxybutyl-ThPP. (S)-3-Methyl-2-oxopentanoic acid + Thiamin diphosphate <=> 2-Methyl-1-hydroxybutyl-ThPP + CO2 (R07603, EC 1.2.4.4). Catalysed by 2-oxoisovalerate dehydrogenase E1 component subunit alpha: bckdha; 2-oxoisovalerate dehydrogenase E1 component subunit beta: bckdhb.
Links 2-Methyl-1-hydroxybutyl-ThPP + Enzyme N6-(lipoyl)lysine and Thiamin diphosphate + [Dihydrolipoyllysine-residue (2-methylpropanoyl)transferase] S-(2-methylbutanoyl)dihydrolipoyllysine. 2-Methyl-1-hydroxybutyl-ThPP + Enzyme N6-(lipoyl)lysine <=> [Dihydrolipoyllysine-residue (2-methylpropanoyl)transferase] S-(2-methylbutanoyl)dihydrolipoyllysine + Thiamin diphosphate (R07604, EC 1.2.4.4). Catalysed by 2-oxoisovalerate dehydrogenase E1 component subunit alpha: bckdha; 2-oxoisovalerate dehydrogenase E1 component subunit beta: bckdhb.
Thiamin diphosphate + 2-Oxoadipate => 4-Carboxy-1-hydroxybutyryl-ThPP. 2-Oxoadipate + Thiamin diphosphate <=> 4-Carboxy-1-hydroxybutyryl-ThPP + CO2 (R13166, EC 1.2.4.-). Catalysed by 2-oxoadipate dehydrogenase E1 component: dhtkd1 (131470399).
4-Carboxy-1-hydroxybutyryl-ThPP + Enzyme N6-(lipoyl)lysine <=> [Dihydrolipoyllysine-residue succinyltransferase] S-glutaryldihydrolipoyllysine + Thiamin diphosphate (R13167, EC 1.2.4.-). Catalysed by 2-oxoadipate dehydrogenase E1 component: dhtkd1.
[Dihydrolipoyllysine-residue succinyltransferase] S-glutaryldihydrolipoyllysine => Enzyme N6-(dihydrolipoyl)lysine + Glutaryl-CoA. Glutaryl-CoA + Enzyme N6-(dihydrolipoyl)lysine <=> CoA + [Dihydrolipoyllysine-residue succinyltransferase] S-glutaryldihydrolipoyllysine (R02571, EC 2.3.1.61). Catalysed by 2-oxoglutarate dehydrogenase E2 component (dihydrolipoamide succinyltransferase): 131443759, dlst (131444615).
[Dihydrolipoyllysine-residue succinyltransferase] S-succinyldihydrolipoyllysine => Succinyl-CoA + Enzyme N6-(dihydrolipoyl)lysine. Succinyl-CoA + Enzyme N6-(dihydrolipoyl)lysine <=> CoA + [Dihydrolipoyllysine-residue succinyltransferase] S-succinyldihydrolipoyllysine (R02570, EC 2.3.1.61). Catalysed by 2-oxoglutarate dehydrogenase E2 component (dihydrolipoamide succinyltransferase): 131443759, dlst.
Lipoyl-AMP => Enzyme N6-(lipoyl)lysine. Lipoyl-AMP + Lipoyl-carrier protein E2 <=> Enzyme N6-(lipoyl)lysine + AMP (R12450). Catalysed by lipoyltransferase 1: lipt1.

Modules complete in this genome
Glycine cleavage system (M00621)
Pyruvate oxidation, pyruvate => acetyl-CoA (M00307)
Lipoic acid biosynthesis, eukaryotes, octanoyl-ACP => dihydrolipoyl-H (M00882)
Lipoic acid biosynthesis, animals and bacteria, octanoyl-ACP => dihydrolipoyl-H => dihydrolipoyl-E2 (M00883)
